Solute transport > carrier-mediated transport > CPA superfamily > CPA-2 family > proton:monovalent cation antiporter (CHX)
Brassica oleracea, MapMan bin assignment (PLAZA 5.0)

Identifier: 24.2.8.2.1
Parent bin: Solute transport > carrier-mediated transport > CPA superfamily > CPA-2 family

Genes assigned to this bin (38):
BolC1t01816H, BolC1t03380H, BolC2t07214H, BolC2t07446H, BolC3t12599H, BolC3t13727H, BolC3t13876H, BolC3t14367H, BolC3t17178H, BolC3t19213H, BolC3t20289H, BolC4t22640H, BolC4t25455H, BolC4t25675H, BolC4t26455H, BolC4t27255H, BolC4t27327H, BolC4t27426H, BolC4t27634H, BolC5t29173H, BolC5t29382H, BolC5t29383H, BolC5t30181H, BolC6t37350H, BolC6t40346H,
BolC7t41330H, BolC7t45195H, BolC7t45799H, BolC8t47070H, BolC8t49371H, BolC8t50503H, BolC8t52544H, BolC8t52545H, BolC8t52616H, BolC9t54130H, BolC9t54603H, BolC9t57890H, BolSC21t60288H
